Phenylalanine, tyrosine and tryptophan biosynthesis - Ottowia sp. oral taxon 894
KEGG pathway oto00400
Organism: Ottowia sp. oral taxon 894 (Prokaryotes > Bacteria > Betaproteobacteria > Ottowia)
Derived from the reference map by orthology, which does not show that the pathway is active here.
Class: Metabolism > Amino acid metabolism

Tryptophan biosynthesis, chorismate => tryptophan (module M00023, complete in this genome)
(1) Chorismate => Anthranilate. Chorismate + Ammonia <=> Anthranilate + Pyruvate + H2O (R00985, EC 4.1.3.27). Catalysed by anthranilate synthase component I: ADJ79_07430; anthranilate synthase component II: ADJ79_07440. Alternatively: Chorismate + L-Glutamine <=> Anthranilate + Pyruvate + L-Glutamate (R00986, EC 4.1.3.27). Catalysed by anthranilate synthase component I: ADJ79_07430; anthranilate synthase component II: ADJ79_07440.
(2) Anthranilate <=> N-(5-Phospho-D-ribosyl)anthranilate. N-(5-Phospho-D-ribosyl)anthranilate + Diphosphate <=> Anthranilate + 5-Phospho-alpha-D-ribose 1-diphosphate (R01073, EC 2.4.2.18). Catalysed by anthranilate phosphoribosyltransferase: trpD (ADJ79_04380).
(3) N-(5-Phospho-D-ribosyl)anthranilate <=> 1-(2-Carboxyphenylamino)-1-deoxy-D-ribulose 5-phosphate (R03509, EC 5.3.1.24). Catalysed by phosphoribosylanthranilate isomerase: ADJ79_01740.
(4) 1-(2-Carboxyphenylamino)-1-deoxy-D-ribulose 5-phosphate <=> Indoleglycerol phosphate. 1-(2-Carboxyphenylamino)-1-deoxy-D-ribulose 5-phosphate <=> Indoleglycerol phosphate + CO2 + H2O (R03508, EC 4.1.1.48). Catalysed by indole-3-glycerol phosphate synthase: trpC (ADJ79_04390).
(5) Indoleglycerol phosphate <=> L-Tryptophan. L-Serine + Indoleglycerol phosphate <=> L-Tryptophan + D-Glyceraldehyde 3-phosphate + H2O (R02722, EC 4.2.1.20). Catalysed by tryptophan synthase alpha chain: ADJ79_01725; tryptophan synthase beta chain: ADJ79_01735.

Phenylalanine biosynthesis, chorismate => phenylpyruvate => phenylalanine (module M00024, complete in this genome)
(1) Chorismate <=> Prephenate (R01715, EC 5.4.99.5). Catalysed by chorismate mutase / prephenate dehydratase: ADJ79_04580.
(2) Prephenate => Phenylpyruvate. Prephenate <=> Phenylpyruvate + H2O + CO2 (R01373, EC 4.2.1.51). Catalysed by chorismate mutase / prephenate dehydratase: ADJ79_04580.
(3) Phenylpyruvate <=> L-Phenylalanine. L-Phenylalanine + 2-Oxoglutarate <=> Phenylpyruvate + L-Glutamate (R00694, EC 2.6.1.57, 2.6.1.9). Catalysed by histidinol-phosphate aminotransferase: ADJ79_00765, ADJ79_02415; aromatic-amino-acid transaminase: ADJ79_11095.

Tyrosine biosynthesis, chorismate => HPP => tyrosine (module M00025, complete in this genome)
(1) Chorismate <=> Prephenate. Reaction R01715 (ADJ79_04580), as in step 1 of module M00024.
(2) Prephenate <=> 3-(4-Hydroxyphenyl)pyruvate. Prephenate + NAD+ <=> 3-(4-Hydroxyphenyl)pyruvate + CO2 + NADH + H+ (R01728, EC 1.3.1.12). Catalysed by prephenate dehydrogenase: ADJ79_04575.
(3) 3-(4-Hydroxyphenyl)pyruvate <=> L-Tyrosine. L-Tyrosine + 2-Oxoglutarate <=> 3-(4-Hydroxyphenyl)pyruvate + L-Glutamate (R00734, EC 2.6.1.57, 2.6.1.9). Catalysed by histidinol-phosphate aminotransferase: ADJ79_00765, ADJ79_02415; aromatic-amino-acid transaminase: ADJ79_11095.

Shikimate pathway, phosphoenolpyruvate + erythrose-4P => chorismate (module M00022, partly present)
(1) Phosphoenolpyruvate + D-Erythrose 4-phosphate => 2-Dehydro-3-deoxy-D-arabino-heptonate 7-phosphate. Phosphoenolpyruvate + D-Erythrose 4-phosphate + H2O <=> 2-Dehydro-3-deoxy-D-arabino-heptonate 7-phosphate + Orthophosphate (R01826, EC 2.5.1.54). Catalysed by 3-deoxy-7-phosphoheptulonate synthase: ADJ79_04280, ADJ79_06220.
(2) 2-Dehydro-3-deoxy-D-arabino-heptonate 7-phosphate => 3-Dehydroquinate. 2-Dehydro-3-deoxy-D-arabino-heptonate 7-phosphate <=> 3-Dehydroquinate + Orthophosphate (R03083, EC 4.2.3.4). Catalysed by 3-dehydroquinate synthase: ADJ79_05035.
(3) 3-Dehydroquinate <=> 3-Dehydroshikimate. 3-Dehydroquinate <=> 3-Dehydroshikimate + H2O (R03084, EC 4.2.1.10). Catalysed by 3-dehydroquinate dehydratase II: ADJ79_04220.
(4) 3-Dehydroshikimate <=> Shikimate. Shikimate + NADP+ <=> 3-Dehydroshikimate + NADPH + H+ (R02413, EC 1.1.1.25). Catalysed by shikimate dehydrogenase: aroE (ADJ79_06900).
(5) Shikimate => Shikimate 3-phosphate. Reaction R02412. No gene is listed for this step.
(6) Shikimate 3-phosphate <=> 5-O-(1-Carboxyvinyl)-3-phosphoshikimate. Phosphoenolpyruvate + Shikimate 3-phosphate <=> Orthophosphate + 5-O-(1-Carboxyvinyl)-3-phosphoshikimate (R03460, EC 2.5.1.19). Catalysed by 3-phosphoshikimate 1-carboxyvinyltransferase: ADJ79_03120.
(7) 5-O-(1-Carboxyvinyl)-3-phosphoshikimate => Chorismate. 5-O-(1-Carboxyvinyl)-3-phosphoshikimate <=> Chorismate + Orthophosphate (R01714, EC 4.2.3.5). Catalysed by chorismate synthase: ADJ79_00600.

Further reactions
- Prephenate => L-Arogenate. Oxaloacetate + L-Arogenate <=> L-Aspartate + Prephenate (R01731, EC 2.6.1.57). Catalysed by aromatic-amino-acid transaminase: ADJ79_11095.
- L-Arogenate => L-Phenylalanine. L-Arogenate <=> L-Phenylalanine + H2O + CO2 (R00691, EC 4.2.1.51). Catalysed by chorismate mutase / prephenate dehydratase: ADJ79_04580.
- Indoleglycerol phosphate <=> Indole. Indoleglycerol phosphate <=> Indole + D-Glyceraldehyde 3-phosphate (R02340, EC 4.2.1.20). Catalysed by tryptophan synthase alpha chain: ADJ79_01725; tryptophan synthase beta chain: ADJ79_01735.
- Indole => L-Tryptophan. L-Serine + Indole <=> L-Tryptophan + H2O (R00674, EC 4.2.1.20). Catalysed by tryptophan synthase alpha chain: ADJ79_01725; tryptophan synthase beta chain: ADJ79_01735.

Modules complete in this genome
- Tryptophan biosynthesis, chorismate => tryptophan (M00023)
- Phenylalanine biosynthesis, chorismate => phenylpyruvate => phenylalanine (M00024)
- Tyrosine biosynthesis, chorismate => HPP => tyrosine (M00025)
